A KEGG organism pathway
Organism: Pseudoprevotella muciniphila (Prokaryotes > Bacteria > Bacteroidota > Pseudoprevotella)
Projected from a reference pathway through KEGG orthologs, so not all of it need apply to this organism.

## Reactions
  Ammonia => L-Glutamine. ATP + L-Glutamate + Ammonia <=> ADP + Orthophosphate + L-Glutamine (R00253, EC 6.3.1.2). Catalysed by glutamine synthetase: C7Y71_010895.
  L-Glutamate <=> Ammonia. L-Glutamate + NADP+ + H2O <=> 2-Oxoglutarate + Ammonia + NADPH + H+ (R00248, EC 1.4.1.13, 1.4.1.4). Catalysed by glutamate dehydrogenase (NADP+): C7Y71_004885, C7Y71_009195; glutamate synthase (NADPH) small chain: C7Y71_011710.
  L-Glutamine => L-Glutamate. 2 L-Glutamate + NADP+ <=> L-Glutamine + 2-Oxoglutarate + NADPH + H+ (R00114, EC 1.4.1.13). Catalysed by glutamate synthase (NADPH) small chain: C7Y71_011710.

The pathway described above: Nitrogen metabolism - Pseudoprevotella muciniphila
KEGG pathway alq00910
Class: Metabolism > Energy metabolism
